# Coenzyme metabolism > tetrapyrrol biosynthesis > 5-aminolevulinic acid formation > glutamyl-tRNA reductase regulation

Organism: Erigeron canadensis
Source: MapMan bin assignment (PLAZA 5.0)

Coenzyme metabolism > tetrapyrrol biosynthesis > 5-aminolevulinic acid formation > glutamyl-tRNA reductase regulation > regulatory factor (FLU) (2):
- ECA247G3177
- ECA248G3608

Coenzyme metabolism > tetrapyrrol biosynthesis > 5-aminolevulinic acid formation > glutamyl-tRNA reductase regulation > regulatory factor (GluTRBP) (1):
- ECA232G0321

Identifier: 7.12.1.3
Parent bin: Coenzyme metabolism > tetrapyrrol biosynthesis > 5-aminolevulinic acid formation
Child terms with annotated genes: Coenzyme metabolism > tetrapyrrol biosynthesis > 5-aminolevulinic acid formation > glutamyl-tRNA reductase regulation > regulatory factor (FLU) (2); Coenzyme metabolism > tetrapyrrol biosynthesis > 5-aminolevulinic acid formation > glutamyl-tRNA reductase regulation > regulatory factor (GluTRBP) (1)
